Aminosugar metabolism in Ruminococcus bromii ERR2221220
Subsystem of AGORA2 Ruminococcus bromii ERR2221220, a genome-scale metabolic model of Ruminococcus bromii ERR2221220, version 2.01. It holds 8 reactions and 11 genes.

reaction | equation | compartment | EC | gene rule | PMID
AHEXASE3: Hexosaminidase | N,N-diacetylchitobiose + H2O <=> 2 N-acetyl-D-glucosamine | cytosol | 3.2.1.52 | ERR2221220.contigs.RAST.CDS.1987 or ERR2221220.contigs.RAST.CDS.1809 | -
CDPGHL: CDPglucose 4,6-hydro-lyase | CDPglucose => CDP-4-dehydro-6-deoxy-D-glucose + H2O | cytosol | 4.2.1.45 | ERR2221220.contigs.RAST.CDS.1470 | -
GF6PTA: Glutamine-Fructose-6-Phosphate Transaminase | D-Fructose 6-phosphate + L-glutamine => D-Glucosamine 6-phosphate + L-glutamate | cytosol | 2.6.1.16 | ERR2221220.contigs.RAST.CDS.1505 | -
UAGDP: UDP-N-Acetylglucosamine Diphosphorylase | N-Acetyl-D-glucosamine 1-phosphate + H+ + UTP => Diphosphate + UDP-N-acetyl-alpha-D-glucosamine(2-) | cytosol | 2.7.7.23 | ERR2221220.contigs.RAST.CDS.626 and (ERR2221220.contigs.RAST.CDS.626 or ERR2221220.contigs.RAST.CDS.1260) | -
UAG2E: UDP-N-acetylglucosamine 2-epimerase | UDP-N-acetyl-alpha-D-glucosamine(2-) <=> UDP-N-acetyl-D-mannosamine | cytosol | 5.1.3.14 | - | -
UACMAMAT: beta-1,4-N-acetylmannosaminyltransferase | UDP-N-acetyl-D-mannosamine + Undecaprenyl diphospho N-acetyl-glucosamine <=> N-Acetyl-beta-D-mannosaminyl-1,4-N-acetyl-D- glucosaminyldiphosphoundecaprenol + H+ + UDP | cytosol | 2.4.1.187 | - | -
UAG4E: UDP-N-Acetylglucosamine 4-Epimerase | UDP-N-acetyl-alpha-D-glucosamine(2-) <=> UDP-N-acetyl-D-galactosamine(2-) | cytosol | 5.1.3.7 | ERR2221220.contigs.RAST.CDS.253 or ERR2221220.contigs.RAST.CDS.1471 or ERR2221220.contigs.RAST.CDS.240 | -
UAGCVT_r: UDP-N-acetylglucosamine 1-carboxyvinyltransferase (EC 2.5.1.7) | Phosphoenolpyruvate + UDP-N-acetyl-alpha-D-glucosamine(2-) <=> phosphate + UDP-N-acetyl-3-O-(1-carboxyvinyl)-D-glucosamine | cytosol | 2.5.1.7 | ERR2221220.contigs.RAST.CDS.284 or ERR2221220.contigs.RAST.CDS.678 | -

Genes: ERR2221220.contigs.RAST.CDS.1987, ERR2221220.contigs.RAST.CDS.1809, ERR2221220.contigs.RAST.CDS.1470, ERR2221220.contigs.RAST.CDS.1505, ERR2221220.contigs.RAST.CDS.253, ERR2221220.contigs.RAST.CDS.1471, ERR2221220.contigs.RAST.CDS.240, ERR2221220.contigs.RAST.CDS.284, ERR2221220.contigs.RAST.CDS.678, ERR2221220.contigs.RAST.CDS.626, ERR2221220.contigs.RAST.CDS.1260